Gut microbiome atlas model msp_0750: Primary bile acid biosynthesis
Organism: unclassified Lachnoclostridium (metagenomic species pangenome msp_0750)
4 reactions.
The model file names no subsystems; reactions are grouped by the subsystem or pathway that their identifiers have in BiGG, VMH, KEGG or MetaCyc, so a group may be only a fragment of its pathway.

1. Taurocholate amidohydrolase (rxn02015), EC 3.5.1.24
   H2O + Taurocholate <-> Taurine + Cholate  (cytosol)

2. chenodeoxycholoyltaurine amidohydrolase (rxn02796), EC 3.5.1.24, 3.5.1.74
   H2O + Taurochenodeoxycholate <-> Taurine + Chenodiol  (cytosol)

3. Glycochenodeoxycholate amidohydrolase (rxn02795), EC 3.5.1.24
   H2O + Glycochenodeoxycholate <-> Glycine + Chenodiol  (cytosol)

4. Glycocholate amidohydrolase (rxn04068), EC 3.5.1.24
   H2O + Glycocholate <-> Glycine + Cholate  (cytosol)